L-phenylalanine degradation in Palleronia marisminoris

Class: Amino-acid degradation. Proteins placed by automatic annotation (unreviewed entries).

Other members. Genes: PAM7066_01427 (A0A1Y5S7R7)
